A KEGG organism pathway
Organism: Streptomyces fradiae (Prokaryotes > Bacteria > Actinomycetota > Streptomyces)
The steps and any description are KEGG's general ones. This genome's genes are matched to them by orthology.
Only part of this genome's gene assignments is listed here.

[Reaction sequence 1]
1. Chorismate => 3-[(1-Carboxyvinyl)oxy]benzoate. Chorismate <=> 3-[(1-Carboxyvinyl)oxy]benzoate + H2O (R10666, EC 4.2.1.151). Catalysed by chorismate dehydratase: CP974_17595.
2. 3-[(1-Carboxyvinyl)oxy]benzoate => 6-Amino-6-deoxyfutalosine. S-Adenosyl-L-methionine + 3-[(1-Carboxyvinyl)oxy]benzoate + H2O <=> 6-Amino-6-deoxyfutalosine + L-Methionine + HCO3- (R10667, EC 2.5.1.120). Catalysed by aminodeoxyfutalosine synthase: mqnE (CP974_17525).
3. 6-Amino-6-deoxyfutalosine => Futalosine. 6-Amino-6-deoxyfutalosine + H2O <=> Futalosine + Ammonia (R10695, EC 3.5.4.40). Catalysed by aminodeoxyfutalosine deaminase: CP974_22575.
4. Futalosine => Dehypoxanthine futalosine. Futalosine + H2O <=> Dehypoxanthine futalosine + Hypoxanthine (R08587, EC 3.2.2.26). Catalysed by futalosine hydrolase: CP974_13260.
5. Dehypoxanthine futalosine => Cyclic dehypoxanthine futalosine. Dehypoxanthine futalosine + S-Adenosyl-L-methionine <=> Cyclic dehypoxanthine futalosine + 5'-Deoxyadenosine + L-Methionine (R08588, EC 1.21.98.1). Catalysed by cyclic dehypoxanthinyl futalosine synthase: mqnC (CP974_17610).
6. Cyclic dehypoxanthine futalosine => 1,4-Dihydroxy-6-naphthoate. Cyclic dehypoxanthine futalosine <=> 1,4-Dihydroxy-6-naphthoate + Glycerone (R08589, EC 4.1.99.29). Catalysed by 5,8-dihydroxy-2-naphthoate synthase: CP974_13265.

[Further reactions]
4-Hydroxybenzoate + all-trans-Polyprenyl diphosphate => 4-Hydroxy-3-polyprenylbenzoate. all-trans-Polyprenyl diphosphate + 4-Hydroxybenzoate <=> 4-Hydroxy-3-polyprenylbenzoate + Diphosphate (R05000, EC 2.5.1.39). Catalysed by 4-hydroxybenzoate polyprenyltransferase: CP974_17505.
2-Methoxy-6-all-trans-polyprenyl-1,4-benzoquinol => 5-Methoxy-2-methyl-3-(all-trans-polyprenyl)benzene-1,4-diol. S-Adenosyl-L-methionine + 2-Methoxy-6-all-trans-polyprenyl-1,4-benzoquinol <=> S-Adenosyl-L-homocysteine + 5-Methoxy-2-methyl-3-(all-trans-polyprenyl)benzene-1,4-diol (R09737, EC 2.1.1.201). Catalysed by demethylmenaquinone methyltransferase / 2-methoxy-6-polyprenyl-1,4-benzoquinol methylase: CP974_17620.
Demethylmenaquinol => Menaquinol. Demethylmenaquinol + S-Adenosyl-L-methionine <=> Menaquinol + S-Adenosyl-L-homocysteine (R09736, EC 2.1.1.163). Catalysed by demethylmenaquinone methyltransferase / 2-methoxy-6-polyprenyl-1,4-benzoquinol methylase: CP974_17620.
4-Hydroxy-3-polyprenylbenzoate => 2-Polyprenylphenol. 2-Polyprenylphenol + CO2 <=> 4-Hydroxy-3-polyprenylbenzoate (R04985, EC 4.1.1.98). Catalysed by 4-hydroxy-3-polyprenylbenzoate decarboxylase: CP974_17495; flavin prenyltransferase: CP974_17515.
Phylloquinone => Phylloquinol. Phylloquinone + NADH + H+ <=> Phylloquinol + NAD+ (R03816, EC 1.6.5.2). Catalysed by NAD(P)H dehydrogenase (quinone): CP974_23805; NAD(P)H dehydrogenase (quinone): CP974_15460, CP974_28770.
Menaquinone => Menaquinol. Menaquinone + H+ + NADH <=> Menaquinol + NAD+ (R02964, EC 1.6.5.2). Catalysed by NAD(P)H dehydrogenase (quinone): CP974_23805; NAD(P)H dehydrogenase (quinone): CP974_15460, CP974_28770.
3-(4-Hydroxyphenyl)pyruvate => Homogentisate. 3-(4-Hydroxyphenyl)pyruvate + Oxygen <=> Homogentisate + CO2 (R02521, EC 1.13.11.27). Catalysed by 4-hydroxyphenylpyruvate dioxygenase: hppD (CP974_10815).
2-Polyprenyl-6-methoxy-1,4-benzoquinone + S-Adenosyl-L-methionine <=> 2-Polyprenyl-3-methyl-6-methoxy-1,4-benzoquinone + S-Adenosyl-L-homocysteine (R08774). Catalysed by demethylmenaquinone methyltransferase / 2-methoxy-6-polyprenyl-1,4-benzoquinol methylase: CP974_17620.

Name of this pathway: Ubiquinone and other terpenoid-quinone biosynthesis - Streptomyces fradiae
KEGG pathway sfb00130
Class: Metabolism > Metabolism of cofactors and vitamins

[Modules complete in this genome]
Menaquinone biosynthesis, futalosine pathway (M00930)
